Organism: Davidia involucrata
Source: MapMan bin assignment (PLAZA 5.0)

Group-II intron (17):
Dinv13070 Dinv29276 Dinv13460 Dinv20703 Dinv30741 Dinv30512 Dinv04144 Dinv13458 Dinv00797 Dinv38048 Dinv28213 Dinv44719 Dinv28907 Dinv09485 Dinv07113 Dinv32027 Dinv32409

Factor (1):
Dinv10199

Factor (1):
Dinv27397

Factor (3):
Dinv15897, Dinv15900, Dinv19981

Factor (2):
Dinv19888, Dinv05011

Factor (1):
Dinv21315

Factor (1):
Dinv33429

MapMan bin: RNA processing > organelle machinery > pre-mRNA splicing > mitochondrial RNA splicing
Identifier: 16.11.4.2
Parent bin: RNA processing > organelle machinery > pre-mRNA splicing
Child terms with annotated genes: RNA processing > organelle machinery > pre-mRNA splicing > mitochondrial RNA splicing > group-II intron splicing (17); RNA processing > organelle machinery > pre-mRNA splicing > mitochondrial RNA splicing > splicing factor (RUG3) (1); RNA processing > organelle machinery > pre-mRNA splicing > mitochondrial RNA splicing > splicing factor (ABO5) (1); RNA processing > organelle machinery > pre-mRNA splicing > mitochondrial RNA splicing > splicing factor (MID1) (3); RNA processing > organelle machinery > pre-mRNA splicing > mitochondrial RNA splicing > splicing factor (MTL1) (2); RNA processing > organelle machinery > pre-mRNA splicing > mitochondrial RNA splicing > splicing factor (SLO3) (1); RNA processing > organelle machinery > pre-mRNA splicing > mitochondrial RNA splicing > splicing factor (CFM9) (1)
